Organism: Phyllostachys edulis
Source: MapMan bin assignment (PLAZA 5.0)

Genes assigned to this bin (5):
PH02Gene11514, PH02Gene29143, PH02Gene31279, PH02Gene31280, PH02Gene49168

MapMan bin: RNA biosynthesis > RNA polymerase II-dependent transcription > transcription co-activation > SAGA complex > DUB histone deubiquitinating module > component SGF11
Identifier: 15.3.4.3.2.1
Parent bin: RNA biosynthesis > RNA polymerase II-dependent transcription > transcription co-activation > SAGA complex > DUB histone deubiquitinating module
